3-deoxy-D-manno-octulosonate biosynthesis in Sphingomonas aurantiaca

Class: Carbohydrate biosynthesis. Proteins placed by automatic annotation (unreviewed entries).

Sub-pathway: 3-deoxy-D-manno-octulosonate from D-ribulose 5-phosphate
Step 2 of 3: 3-deoxy-8-phosphooctulonate synthase (EC 2.5.1.55). Genes: kdsA (C8J26_2447, A0A2T5GJU0)
  D-arabinose 5-phosphate + phosphoenolpyruvate + H2O = 3-deoxy-alpha-D-manno-2-octulosonate-8-phosphate + phosphate [RHEA:14053]
